Organism: Actinomadura geliboluensis. Proteins placed by automatic annotation (unreviewed entries).

Other members. Genes: ETD96_31415 (A0A5S4GF20)

Pathway: protein glycosylation (protein modification) in Actinomadura geliboluensis.
